A KEGG organism pathway
Organism: Flammeovirga sp. MY04 (Prokaryotes > Bacteria > Bacteroidota > Flammeovirga)
Derived from the reference map by orthology, which does not show that the pathway is active here.

## Reactions
- (S)-3-Hydroxyhexadecanoyl-CoA <=> 3-Oxopalmitoyl-CoA. (S)-3-Hydroxyhexadecanoyl-CoA + NAD+ <=> 3-Oxopalmitoyl-CoA + NADH + H+ (R04737, EC 1.1.1.35). Catalysed by 3-hydroxyacyl-CoA dehydrogenase: MY04_2813.
- 3-Oxopalmitoyl-CoA <=> Tetradecanoyl-CoA + Acetyl-CoA. Tetradecanoyl-CoA + Acetyl-CoA <=> CoA + 3-Oxopalmitoyl-CoA (R03991, EC 2.3.1.16). Catalysed by acetyl-CoA acyltransferase: MY04_2812.
- (S)-3-Hydroxytetradecanoyl-CoA <=> 3-Oxotetradecanoyl-CoA. (S)-3-Hydroxytetradecanoyl-CoA + NAD+ <=> 3-Oxotetradecanoyl-CoA + NADH (R04739, EC 1.1.1.35). Catalysed by 3-hydroxyacyl-CoA dehydrogenase: MY04_2813.
- 3-Oxotetradecanoyl-CoA <=> Lauroyl-CoA + Acetyl-CoA. Lauroyl-CoA + Acetyl-CoA <=> CoA + 3-Oxotetradecanoyl-CoA (R03858, EC 2.3.1.16). Catalysed by acetyl-CoA acyltransferase: MY04_2812.
- (S)-3-Hydroxydodecanoyl-CoA <=> 3-Oxododecanoyl-CoA. (S)-3-Hydroxydodecanoyl-CoA + NAD+ <=> 3-Oxododecanoyl-CoA + NADH + H+ (R04741, EC 1.1.1.35). Catalysed by 3-hydroxyacyl-CoA dehydrogenase: MY04_2813.
- 3-Oxododecanoyl-CoA <=> Decanoyl-CoA + Acetyl-CoA. Decanoyl-CoA + Acetyl-CoA <=> CoA + 3-Oxododecanoyl-CoA (R04742, EC 2.3.1.16). Catalysed by acetyl-CoA acyltransferase: MY04_2812.
- (S)-Hydroxydecanoyl-CoA <=> 3-Oxodecanoyl-CoA. (S)-Hydroxydecanoyl-CoA + NAD+ <=> 3-Oxodecanoyl-CoA + NADH + H+ (R04743, EC 1.1.1.35). Catalysed by 3-hydroxyacyl-CoA dehydrogenase: MY04_2813.
- 3-Oxodecanoyl-CoA <=> Octanoyl-CoA + Acetyl-CoA. Octanoyl-CoA + Acetyl-CoA <=> CoA + 3-Oxodecanoyl-CoA (R03778, EC 2.3.1.16). Catalysed by acetyl-CoA acyltransferase: MY04_2812.
- (S)-3-Hydroxyoctanoyl-CoA <=> 3-Oxooctanoyl-CoA. (S)-3-Hydroxyoctanoyl-CoA + NAD+ <=> 3-Oxooctanoyl-CoA + NADH + H+ (R04745, EC 1.1.1.35). Catalysed by 3-hydroxyacyl-CoA dehydrogenase: MY04_2813.
- 3-Oxooctanoyl-CoA <=> Hexanoyl-CoA + Acetyl-CoA. Hexanoyl-CoA + Acetyl-CoA <=> CoA + 3-Oxooctanoyl-CoA (R04747, EC 2.3.1.16). Catalysed by acetyl-CoA acyltransferase: MY04_2812.
- (S)-Hydroxyhexanoyl-CoA <=> 3-Oxohexanoyl-CoA. (S)-Hydroxyhexanoyl-CoA + NAD+ <=> 3-Oxohexanoyl-CoA + NADH + H+ (R04748, EC 1.1.1.35). Catalysed by 3-hydroxyacyl-CoA dehydrogenase: MY04_2813.
- 3-Oxohexanoyl-CoA <=> Butanoyl-CoA + Acetyl-CoA. Acetyl-CoA + Butanoyl-CoA <=> CoA + 3-Oxohexanoyl-CoA (R01177, EC 2.3.1.16, 2.3.1.9). Catalysed by acetyl-CoA C-acetyltransferase: MY04_1563; acetyl-CoA acyltransferase: MY04_2812.
- (S)-3-Hydroxybutanoyl-CoA <=> Acetoacetyl-CoA. (S)-3-Hydroxybutanoyl-CoA + NAD+ <=> Acetoacetyl-CoA + NADH + H+ (R01975, EC 1.1.1.35). Catalysed by 3-hydroxyacyl-CoA dehydrogenase: MY04_2813.
- Acetoacetyl-CoA <=> Acetyl-CoA. 2 Acetyl-CoA <=> CoA + Acetoacetyl-CoA (R00238, EC 2.3.1.16, 2.3.1.9). Catalysed by acetyl-CoA C-acetyltransferase: MY04_1563; acetyl-CoA acyltransferase: MY04_2812.
- Hexadecanoic acid <=> Palmitoyl-CoA. ATP + Hexadecanoic acid + CoA <=> AMP + Palmitoyl-CoA + Diphosphate (R01280, EC 6.2.1.3). Catalysed by long-chain-fatty-acid---CoA ligase: MY04_0425, MY04_1477, MY04_1965, MY04_3310, MY04_4708.
- Glutaryl-CoA => Crotonoyl-CoA. Glutaryl-CoA + FAD <=> FADH2 + Crotonoyl-CoA + CO2 (R02487, EC 1.3.8.6). Catalysed by glutaryl-CoA dehydrogenase: MY04_0772.
- Aldehyde <=> Fatty acid. Aldehyde + NAD+ + H2O <=> Fatty acid + NADH + H+ (R00631, EC 1.2.1.3). Catalysed by aldehyde dehydrogenase (NAD+): MY04_1482, MY04_2374, MY04_3142.
- Fatty acid => omega-Hydroxy fatty acid. Fatty acid + Oxygen + 2 Reduced rubredoxin + 2 H+ <=> omega-Hydroxy fatty acid + 2 Oxidized rubredoxin + H2O (R01347, EC 1.14.15.3). Catalysed by alkane 1-monooxygenase: MY04_0667.
- Oxidized rubredoxin => Reduced rubredoxin. 2 Reduced rubredoxin + NAD+ + H+ <=> 2 Oxidized rubredoxin + NADH (R02000, EC 1.18.1.3). Catalysed by 3-phenylpropionate/trans-cinnamate dioxygenase ferredoxin reductase component: MY04_2083.
- Reduced rubredoxin + Alkane => Primary alcohol + Oxidized rubredoxin. Alkane + 2 Reduced rubredoxin + Oxygen + 2 H+ <=> 2 Oxidized rubredoxin + Primary alcohol + H2O (R02281, EC 1.14.15.3). Catalysed by alkane 1-monooxygenase: MY04_0667.

This pathway is Fatty acid degradation - Flammeovirga sp. MY04.
KEGG pathway flm00071
Class: Metabolism > Lipid metabolism

## Modules complete in this genome
- beta-Oxidation, acyl-CoA synthesis (M00086)
